Pathway: Biotin metabolism - Carnobacterium maltaromaticum
KEGG pathway cml00780
Organism: Carnobacterium maltaromaticum (Prokaryotes > Bacteria > Bacilli > Carnobacterium)
The steps and any description are KEGG's general ones. This genome's genes are matched to them by orthology.
Class: Metabolism > Metabolism of cofactors and vitamins

Biotin (vitamin H or vitamin B7) is the essential cofactor of biotin-dependent carboxylases, such as pyruvate carboxylase and acetyl-CoA carboxylase. Mammals cannot synthesize biotin, while in bacteria, fungi, and plants it is synthesized from pimelate thioester through different pathways. In E. coli and many organisms, pimelate thioester is derived from malonyl-ACP. The pathway starts with the methylation to malonyl-ACP methyl ester, followed by the fatty acid chain elongation cycle to form pimeloyl-ACP methyl ester, which is then demethylated to form pimeloyl-ACP. Pimeloyl-ACP is converted to biotin through the final four steps in the biotin bicyclic ring assembly, which are conserved among biotin-producing organisms. In B. subtilis, biotin is derived from pimeloyl-ACP formed by oxidative cleavage of long-chain acyl-ACPs. Some bacteria synthesize biotin from pimeloyl-CoA derived from pimelate. Biotin is covalently attached to biotin-dependent carboxylase by biotin protein ligase, also known as holocarboxylase synthase in mammals, to form an active holocarboxylase. After degradation of the biotinylated carboxylase into biocytin, it is further degraded by biotinidase to release free biotin, which is recycled in holocarboxylase synthesis. Biotin is catabolized by beta-oxidation of the valeric acid side chain or oxidation of sulfur in the heterocyclic ring.

## Pimeloyl-ACP biosynthesis, BioC-BioH pathway, malonyl-ACP => pimeloyl-ACP (module M00572, partly present)
1. Malonyl-[acyl-carrier protein] => Malonyl-[acp] methyl ester. Reaction R09543. No gene is listed for this step.
2. Malonyl-[acp] methyl ester => 3-Ketoglutaryl-[acp] methyl ester. Malonyl-[acp] methyl ester + Malonyl-[acyl-carrier protein] <=> 3-Ketoglutaryl-[acp] methyl ester + CO2 + Acyl-carrier protein (R10115, EC 2.3.1.179). Catalysed by 3-oxoacyl-[acyl-carrier-protein] synthase II: fabF (BN424_2020).
3. 3-Ketoglutaryl-[acp] methyl ester => 3-Hydroxyglutaryl-[acp] methyl ester. 3-Ketoglutaryl-[acp] methyl ester + NADPH + H+ <=> 3-Hydroxyglutaryl-[acp] methyl ester + NADP+ (R10116, EC 1.1.1.100). Catalysed by 3-oxoacyl-[acyl-carrier protein] reductase: fabG (BN424_179), fabG (BN424_2021), fabG3 (BN424_2102).
4. 3-Hydroxyglutaryl-[acp] methyl ester => Enoylglutaryl-[acp] methyl ester. 3-Hydroxyglutaryl-[acp] methyl ester <=> Enoylglutaryl-[acp] methyl ester + H2O (R10117, EC 4.2.1.59). Catalysed by 3-hydroxyacyl-[acyl-carrier-protein] dehydratase: fabZ (BN424_2018).
5. Enoylglutaryl-[acp] methyl ester => Glutaryl-[acp] methyl ester. Enoylglutaryl-[acp] methyl ester + NADPH + H+ <=> Glutaryl-[acp] methyl ester + NADP+ (R10118, EC 1.3.1.10). Catalysed by enoyl-[acyl-carrier protein] reductase I: fabI (BN424_2478).
6. Glutaryl-[acp] methyl ester => 3-Ketopimeloyl-[acp] methyl ester. Glutaryl-[acp] methyl ester + Malonyl-[acyl-carrier protein] <=> 3-Ketopimeloyl-[acp] methyl ester + CO2 + Acyl-carrier protein (R10119, EC 2.3.1.179). Catalysed by 3-oxoacyl-[acyl-carrier-protein] synthase II: fabF.
7. 3-Ketopimeloyl-[acp] methyl ester => 3-Hydroxypimeloyl-[acp] methyl ester. 3-Ketopimeloyl-[acp] methyl ester + NADPH + H+ <=> 3-Hydroxypimeloyl-[acp] methyl ester + NADP+ (R10120, EC 1.1.1.100). Catalysed by 3-oxoacyl-[acyl-carrier protein] reductase: fabG, fabG3.
8. 3-Hydroxypimeloyl-[acp] methyl ester => Enoylpimeloyl-[acp] methyl ester. 3-Hydroxypimeloyl-[acp] methyl ester <=> Enoylpimeloyl-[acp] methyl ester + H2O (R10121, EC 4.2.1.59). Catalysed by 3-hydroxyacyl-[acyl-carrier-protein] dehydratase: fabZ.
9. Enoylpimeloyl-[acp] methyl ester => Pimeloyl-[acyl-carrier protein] methyl ester. Enoylpimeloyl-[acp] methyl ester + NADPH + H+ <=> Pimeloyl-[acyl-carrier protein] methyl ester + NADP+ (R10122, EC 1.3.1.10). Catalysed by enoyl-[acyl-carrier protein] reductase I: fabI.
10. Pimeloyl-[acyl-carrier protein] methyl ester => Pimeloyl-[acyl-carrier protein]. Reaction R09725. No gene is listed for this step.

## Further reactions
  Biotin => Biotinyl-5'-AMP. ATP + Biotin <=> Diphosphate + Biotinyl-5'-AMP (R01074, EC 6.3.4.15). Catalysed by BirA family transcriptional regulator, biotin operon repressor / biotin---[acetyl-CoA-carboxylase] ligase: birA (BN424_1412).
  Biotinyl-5'-AMP => Holo-[carboxylase]. Biotinyl-5'-AMP + Apo-[carboxylase] <=> AMP + Holo-[carboxylase] (R05145, EC 6.3.4.15). Catalysed by BirA family transcriptional regulator, biotin operon repressor / biotin---[acetyl-CoA-carboxylase] ligase: birA.
